Protoporphyrin-IX biosynthesis in Pilibacter termitis

Class: Porphyrin-containing compound metabolism. Proteins placed by automatic annotation (unreviewed entries).

Sub-pathway: protoporphyrin-IX from protoporphyrinogen-IX
Step 1 of 1: protoporphyrinogen IX dehydrogenase (quinone) (EC 1.3.5.3). Genes: hemG (SAMN02745116_00981, A0A1T4M7K1)
  protoporphyrinogen IX + 3 a ubiquinone = protoporphyrin IX + 3 a ubiquinol [RHEA:63936]
  protoporphyrinogen IX + 3 a quinone = protoporphyrin IX + 3 a quinol [RHEA:65032]
  protoporphyrinogen IX + 3 a menaquinone = protoporphyrin IX + 3 a menaquinol [RHEA:27409]
